Chromatin organisation > nucleosome remodeling > ISWI chromatin remodeling complexes > ISWI-CDM complex > component DDP
Eragrostis curvula, MapMan bin assignment (PLAZA 5.0)

Identifier: 12.4.2.2.1
Parent bin: Chromatin organisation > nucleosome remodeling > ISWI chromatin remodeling complexes > ISWI-CDM complex

Genes assigned to this bin (5):
EJB05_10712 EJB05_28069 EJB05_29525 EJB05_53945 EJB05_56721
